Thiamine metabolism - Mycobacterium sp. MCS
KEGG pathway mmc00730
Organism: Mycobacterium sp. MCS (Prokaryotes > Bacteria > Actinomycetota > Mycobacterium)
The steps and any description are KEGG's general ones. This genome's genes are matched to them by orthology.
Class: Metabolism > Metabolism of cofactors and vitamins

Thiamine biosynthesis, prokaryotes, AIR (+ DXP/glycine) => TMP/TPP (module M00895, partly present):
Step 1: Sulfur-carrier protein => Adenylyl-[sulfur-carrier protein]. Reaction R07459. No gene is listed for this step.
Step 2: Adenylyl-[sulfur-carrier protein] => Thiocarboxy-[sulfur-carrier protein]. Reaction R07461. No gene is listed for this step.
Step 3: New starting compound: Glycine => Iminoglycine. Glycine + Oxygen <=> Iminoglycine + Hydrogen peroxide (R07463, EC 1.4.3.19). Catalysed by glycine oxidase: Mmcs_0545.
Step 4: 1-Deoxy-D-xylulose 5-phosphate + Iminoglycine + Thiocarboxy-[sulfur-carrier protein] => 2-[(2R,5Z)-2-Carboxy-4-methylthiazol-5(2H)-ylidene]ethyl phosphate. 1-Deoxy-D-xylulose 5-phosphate + Iminoglycine + Thiocarboxy-[sulfur-carrier protein] <=> 2-[(2R,5Z)-2-Carboxy-4-methylthiazol-5(2H)-ylidene]ethyl phosphate + Sulfur-carrier protein + 2 H2O (R10247, EC 2.8.1.10). Catalysed by thiazole synthase: Mmcs_0547.
Step 5: 2-[(2R,5Z)-2-Carboxy-4-methylthiazol-5(2H)-ylidene]ethyl phosphate => 2-(2-Carboxy-4-methylthiazol-5-yl)ethyl phosphate. Reaction R09977. No gene is listed for this step.
Step 6: New starting compound: Aminoimidazole ribotide => 4-Amino-2-methyl-5-(phosphooxymethyl)pyrimidine. Reaction R03472. No gene is listed for this step.
Step 7: 4-Amino-2-methyl-5-(phosphooxymethyl)pyrimidine => 4-Amino-5-hydroxymethyl-2-methylpyrimidine diphosphate. ATP + 4-Amino-2-methyl-5-(phosphooxymethyl)pyrimidine <=> ADP + 4-Amino-5-hydroxymethyl-2-methylpyrimidine diphosphate (R04509, EC 2.7.4.7). Catalysed by hydroxymethylpyrimidine/phosphomethylpyrimidine kinase: Mmcs_0564.
Step 8: 4-Amino-5-hydroxymethyl-2-methylpyrimidine diphosphate + 2-(2-Carboxy-4-methylthiazol-5-yl)ethyl phosphate => Thiamin monophosphate. 4-Amino-5-hydroxymethyl-2-methylpyrimidine diphosphate + 2-(2-Carboxy-4-methylthiazol-5-yl)ethyl phosphate <=> Thiamin monophosphate + Diphosphate + CO2 (R10712, EC 2.5.1.3). Catalysed by thiamine-phosphate pyrophosphorylase: Mmcs_0544.
Step 9: Thiamin monophosphate => Thiamin diphosphate. ATP + Thiamin monophosphate <=> ADP + Thiamin diphosphate (R00617, EC 2.7.4.16). Catalysed by thiamine-monophosphate kinase: Mmcs_1932.

Thiamine salvage pathway, HMP/HET => TMP (module M00899, partly present):
Step 1: 5-(2-Hydroxyethyl)-4-methylthiazole => 4-Methyl-5-(2-phosphooxyethyl)thiazole. Reaction R04448. No gene is listed for this step.
Step 2: New starting compound: 4-Amino-5-hydroxymethyl-2-methylpyrimidine => 4-Amino-2-methyl-5-(phosphooxymethyl)pyrimidine. ATP + 4-Amino-5-hydroxymethyl-2-methylpyrimidine <=> ADP + 4-Amino-2-methyl-5-(phosphooxymethyl)pyrimidine (R03471, EC 2.7.1.49). Catalysed by hydroxymethylpyrimidine/phosphomethylpyrimidine kinase: Mmcs_0564.
Step 3: 4-Amino-2-methyl-5-(phosphooxymethyl)pyrimidine => 4-Amino-5-hydroxymethyl-2-methylpyrimidine diphosphate. Reaction R04509 (Mmcs_0564), as in step 7 of module M00895.
Step 4: 4-Amino-5-hydroxymethyl-2-methylpyrimidine diphosphate + 4-Methyl-5-(2-phosphooxyethyl)thiazole => Thiamin monophosphate. 4-Amino-5-hydroxymethyl-2-methylpyrimidine diphosphate + 4-Methyl-5-(2-phosphooxyethyl)thiazole <=> Diphosphate + Thiamin monophosphate (R03223, EC 2.5.1.3). Catalysed by thiamine-phosphate pyrophosphorylase: Mmcs_0544.

Further reactions:
* Thiamin monophosphate => Thiamine. Thiamin monophosphate + H2O <=> Thiamine + Orthophosphate (R02135, EC 3.1.3.100). Catalysed by ribosome biogenesis GTPase / thiamine phosphate phosphatase: Mmcs_1361.
* Thiamin diphosphate => Thiamin monophosphate. Thiamin diphosphate + H2O <=> Thiamin monophosphate + Orthophosphate (R00615, EC 3.6.1.-). Catalysed by ribosome biogenesis GTPase / thiamine phosphate phosphatase: Mmcs_1361.
* Thiamin diphosphate => Thiamin triphosphate. Thiamin diphosphate + ADP <=> Thiamin triphosphate + AMP (R11319, EC 2.7.4.3). Catalysed by adenylate kinase: Mmcs_1047.
* Thiamine => 4-Amino-5-hydroxymethyl-2-methylpyrimidine + 5-(2-Hydroxyethyl)-4-methylthiazole. Thiamine + H2O <=> 4-Amino-5-hydroxymethyl-2-methylpyrimidine + 5-(2-Hydroxyethyl)-4-methylthiazole + H+ (R02133, EC 3.5.99.2). Catalysed by thiaminase (transcriptional activator TenA): Mmcs_0357.
* 4-Amino-5-aminomethyl-2-methylpyrimidine => 4-Amino-5-hydroxymethyl-2-methylpyrimidine. 4-Amino-5-aminomethyl-2-methylpyrimidine + H2O <=> 4-Amino-5-hydroxymethyl-2-methylpyrimidine + Ammonia (R09993, EC 3.5.99.2). Catalysed by thiaminase (transcriptional activator TenA): Mmcs_0357.
* D-Glyceraldehyde 3-phosphate + Pyruvate => 1-Deoxy-D-xylulose 5-phosphate. Pyruvate + D-Glyceraldehyde 3-phosphate <=> 1-Deoxy-D-xylulose 5-phosphate + CO2 (R05636, EC 2.2.1.7). Catalysed by 1-deoxy-D-xylulose-5-phosphate synthase: Mmcs_2208.
* [Enzyme]-cysteine + L-Cysteine => [Enzyme]-S-sulfanylcysteine. [Enzyme]-cysteine + L-Cysteine <=> [Enzyme]-S-sulfanylcysteine + L-Alanine (R07460, EC 2.8.1.7). Catalysed by cysteine desulfurase: Mmcs_1875.
